A KEGG organism pathway
Organism: Penaeus japonicus (kuruma prawn) (Eukaryotes > Animals > other Arthropods > Crustaceans)
Genes are placed on KEGG's reference pathway by orthology. The organism may not use every step.

Reaction sequence 1 (genes listed for only part of it)
1. D-Glucose 1-phosphate => UDP-glucose. Reaction R00289. No gene is listed for this step.
2. UDP-glucose => UDP-glucuronate. UDP-glucose + H2O + 2 NAD+ <=> UDP-glucuronate + 2 NADH + 2 H+ (R00286, EC 1.1.1.22). Catalysed by UDPglucose 6-dehydrogenase: sgl (122247005).
3. UDP-glucuronate <=> beta-D-Glucuronoside. UDP-glucuronate + ROH <=> UDP + beta-D-Glucuronoside (R01383, EC 2.4.1.17). Catalysed by glucuronosyltransferase: 122244973, 122247038, 122256184, 122256451, 122256979, 122262574, 122263297, 122263300, 122263301, 122263303, 122268167.
4. beta-D-Glucuronoside => D-Glucuronate. H2O + beta-D-Glucuronoside <=> D-Glucuronate + Alcohol (R01478, EC 3.2.1.31). Catalysed by beta-glucuronidase: 122243970, 122249289.
5. D-Glucuronate <=> L-Gulonate. L-Gulonate + NADP+ <=> D-Glucuronate + NADPH + H+ (R01481, EC 1.1.1.2). Catalysed by alcohol dehydrogenase (NADP+): 122255939, 122257213, 122259251.
6. L-Gulonate <=> L-Gulono-1,4-lactone. L-Gulono-1,4-lactone + H2O <=> L-Gulonate (R02933, EC 3.1.1.17). Catalysed by gluconolactonase: LOC122245894 (122245894), LOC122245895 (122245895), LOC122245900 (122245900), LOC122246980 (122246980), 122246982, LOC122251491 (122251491), LOC122255055 (122255055).
7. L-Gulono-1,4-lactone => Ascorbate. Reaction R03184 then R00647 or R10053. No gene is listed for this step.

Reaction sequence 2 (genes listed for only part of it)
1. myo-Inositol => D-Glucuronate. myo-Inositol + Oxygen <=> D-Glucuronate + H2O (R01184, EC 1.13.99.1). Catalysed by inositol oxygenase: 122246441.
2. D-Glucuronate <=> D-Glucuronate 1-phosphate. ATP + D-Glucuronate <=> ADP + D-Glucuronate 1-phosphate (R01476, EC 2.7.1.43). Catalysed by glucuronokinase: 122247701.
3. D-Glucuronate 1-phosphate => UDP-glucuronate. Reaction R01381. No gene is listed for this step.

Further reactions
* UDP-glucuronate => D-Glucuronate. UDP-glucuronate + H2O <=> UDP + D-Glucuronate (R08615, EC 2.4.1.17). Catalysed by glucuronosyltransferase: 122244973, 122247038, 122256184, 122256451, 122256979, 122262574, 122263297, 122263300, 122263301, 122263303, 122268167.
* D-Glucuronolactone <=> D-Glucarate. D-Glucuronolactone + NAD+ + 2 H2O <=> D-Glucarate + NADH + H+ (R02957, EC 1.2.1.3). Catalysed by aldehyde dehydrogenase (NAD+): 122248064; aldehyde dehydrogenase family 9 member A1: LOC122249287 (122249287); aldehyde dehydrogenase family 7 member A1: Aldh7A1 (122248207).
* 2,5-Dioxopentanoate <=> 2-Oxoglutarate. 2,5-Dioxopentanoate + NADP+ + H2O <=> 2-Oxoglutarate + NADPH + H+ (R00264, EC 1.2.1.3). Catalysed by aldehyde dehydrogenase (NAD+): 122248064.

The pathway described above: Ascorbate and aldarate metabolism - Penaeus japonicus (kuruma prawn)
KEGG pathway pja00053
Class: Metabolism > Carbohydrate metabolism
